Regulon: OPUNC09G18680 targets (part 6 of 6)
Species: Oryza punctata
Database: PlantRegMap
Method: promoter scan with the factor's binding motif, no further support

Genes with the motif in their promoter, continued:
OPUNC11G02720, OPUNC06G11600, OPUNC03G29620, OPUNC01G16230, OPUNC07G07190, OPUNC08G18740, OPUNC04G18050, OPUNC01G03800, OPUNC10G11010, OPUNC09G16350, OPUNC01G12730, OPUNC02G11150, OPUNC03G32740, OPUNC03G33050, OPUNC02G28850, OPUNC08G19060, OPUNC10G10580, OPUNC04G08350, OPUNC09G15150, OPUNC06G04180, OPUNC10G15640, OPUNC11G02450, OPUNC11G09280, OPUNC03G05580, OPUNC03G06060,
OPUNC02G11360, OPUNC03G00750, OPUNC05G23130, OPUNC08G15520, OPUNC08G10750, OPUNC12G14610, OPUNC04G16710, OPUNC10G10720, EPlOPUG00000002072, OPUNC08G09500, OPUNC03G33970, OPUNC04G09780, OPUNC06G17790, OPUNC01G41970, OPUNC07G25080, OPUNC06G03470, OPUNC07G01680, OPUNC02G23270, OPUNC05G02570, OPUNC07G00800, OPUNC01G04990, OPUNC03G35460, OPUNC03G30910, OPUNC06G07310, OPUNC11G12410,
OPUNC07G09330, OPUNC06G11150, OPUNC12G17930, OPUNC03G29820, OPUNC03G24710, OPUNC06G04780, OPUNC04G19490, OPUNC03G21720, OPUNC05G01770, OPUNC01G29440, OPUNC04G17500, OPUNC01G35810, OPUNC02G15520, OPUNC02G00790, OPUNC08G03670, OPUNC02G06670, OPUNC03G01960, OPUNC02G07580, OPUNC02G01530, GATC, OPUNC03G26700, OPUNC07G19650, OPUNC03G30430, OPUNC11G08490, OPUNC04G21520,
OPUNC05G06190, OPUNC10G03140, OPUNC04G11210, OPUNC04G06420, OPUNC06G04340, OPUNC06G05180, OPUNC02G29460, OPUNC11G02810, OPUNC01G33570, OPUNC04G16120, OPUNC01G07430, OPUNC01G40330, OPUNC05G12790, OPUNC11G12560, OPUNC01G04670, OPUNC02G01900, OPUNC12G05020, OPUNC07G23690, OPUNC07G07740, OPUNC04G09990, OPUNC02G06030, OPUNC09G12910, OPUNC07G21490, OPUNC03G09620, OPUNC03G13660,
OPUNC08G18190, OPUNC01G39980, OPUNC02G01950, OPUNC04G07630, OPUNC08G08370, OPUNC04G04780, OPUNC06G08890, OPUNC11G07270, OPUNC01G42550, OPUNC07G07950, OPUNC08G07790, OPUNC03G25390, OPUNC07G11230, OPUNC08G18450, OPUNC03G32060, OPUNC06G06850, OPUNC12G12850, OPUNC12G12120, OPUNC04G00800, OPUNC04G14240, OPUNC12G02640, OPUNC01G36730, OPUNC11G19290, OPUNC11G04230, OPUNC07G22960,
OPUNC02G06880, OPUNC02G21940, OPUNC04G23530, OPUNC11G07970, OPUNC07G22970, OPUNC10G12380, OPUNC10G00950, OPUNC01G39260, EPlOPUG00000001607, OPUNC01G04730, OPUNC06G19040, OPUNC06G09740, OPUNC07G13500, OPUNC03G30640, OPUNC04G22610, OPUNC08G13420, OPUNC02G13160, OPUNC06G04770, OPUNC01G08320, OPUNC01G43510, OPUNC01G02650, OPUNC03G28130, OPUNC03G13410, OPUNC01G21260, OPUNC05G09910,
OPUNC07G25510, OPUNC06G13740, OPUNC06G05480, OPUNC03G08400, OPUNC02G01190, OPUNC01G16140, OPUNC02G22530, OPUNC01G18780, OPUNC11G01160, OPUNC07G18230, OPUNC01G06910, OPUNC04G17190, OPUNC04G17770, OPUNC02G09760, OPUNC01G08990, OPUNC03G15190, OPUNC04G15300, OPUNC01G02060, OPUNC06G23280, OPUNC12G07010, MENG, OPUNC02G26560, OPUNC02G35130, OPUNC01G25230, OPUNC10G17390,
OPUNC01G16810, OPUNC01G29120, EPlOPUG00000004248, OPUNC07G14530, OPUNC10G00640, OPUNC03G26990, OPUNC01G07350, OPUNC01G15800, OPUNC11G01270, OPUNC09G12780, OPUNC12G05300, OPUNC02G06440, OPUNC03G26600, OPUNC01G12300, OPUNC06G02830, OPUNC04G10900, OPUNC02G02460, OPUNC02G17410, OPUNC02G15680, OPUNC07G23630, OPUNC02G18900, OPUNC02G30150, OPUNC01G00630, OPUNC05G10370, OPUNC08G20570,
OPUNC08G17780, OPUNC07G03930, OPUNC08G02000, OPUNC10G08460, OPUNC01G08670, OPUNC11G15520, OPUNC02G21430, OPUNC02G22140, OPUNC03G14180, OPUNC06G10590, OPUNC07G25340, OPUNC10G10590, OPUNC01G28700, OPUNC01G28460, OPUNC03G26400, OPUNC12G09120, OPUNC04G01390, OPUNC09G12480, OPUNC01G31940, OPUNC04G12120, OPUNC07G12480, OPUNC12G11940, OPUNC01G20840, OPUNC03G01300, OPUNC06G23430,
OPUNC01G10480, OPUNC01G08720, OPUNC11G19410, OPUNC02G34720, OPUNC09G10930, OPUNC06G25870, OPUNC07G00660, OPUNC04G00720, OPUNC04G07310, OPUNC03G14380, EPlOPUG00000002971, EPlOPUG00000001156, OPUNC05G11530, OPUNC11G16720, OPUNC01G25580, OPUNC12G17230, OPUNC05G01140, OPUNC12G04740, OPUNC05G08970, OPUNC01G01040, OPUNC02G27270, OPUNC07G23060, OPUNC08G05710, OPUNC01G05540, OPUNC05G14460,
OPUNC07G01480, OPUNC01G37890, OPUNC04G08170, OPUNC01G06170, OPUNC10G15930, OPUNC03G30760, OPUNC06G18940, OPUNC02G33210, OPUNC08G16300, OPUNC05G05300, OPUNC05G02960, OPUNC02G27580, OPUNC04G14560, OPUNC05G04060, OPUNC01G30410, OPUNC06G04240, OPUNC02G07450, OPUNC05G24160, OPUNC07G19880, OPUNC02G04070, OPUNC12G00630, OPUNC07G07000, OPUNC12G11150, OPUNC12G14780, OPUNC04G03740,
OPUNC10G09030, OPUNC08G09550, OPUNC04G06060, OPUNC01G17070, OPUNC06G24030, OPUNC07G05020, OPUNC12G17530, OPUNC01G25940, OPUNC10G11920, OPUNC04G09540, OPUNC03G27620, OPUNC07G25680, OPUNC01G42240, OPUNC12G05970, OPUNC06G10370, OPUNC12G05110, OPUNC02G10340, OPUNC01G13010, OPUNC08G11980, OPUNC03G17690, OPUNC02G04440, OPUNC10G12010, OPUNC01G44210, OPUNC04G00670, EPlOPUG00000003633,
OPUNC10G17440, OPUNC02G14860, OPUNC11G14070, OPUNC12G14910, OPUNC12G10010, OPUNC10G02640, OPUNC10G11190, OPUNC05G13300, EPlOPUG00000000112, OPUNC08G18870, OPUNC08G11290, OPUNC06G21520, OPUNC12G03720, OPUNC08G21640, OPUNC06G08850, OPUNC08G21660, OPUNC12G09260, OPUNC10G01790, OPUNC08G20470, OPUNC08G20650, OPUNC02G20480, OPUNC08G10200, OPUNC02G31220, OPUNC09G17220, OPUNC01G27280,
OPUNC07G04720, OPUNC10G11600, OPUNC03G00940, OPUNC05G21660, OPUNC01G02360, OPUNC10G01620, OPUNC03G22970, OPUNC03G17900, OPUNC03G28070, OPUNC03G35880, OPUNC03G25480, OPUNC07G19250, OPUNC01G39100, OPUNC10G16270, OPUNC02G27940, OPUNC07G24400, OPUNC08G12210, OPUNC02G23590, OPUNC05G13810, OPUNC09G09050, OPUNC02G17610, OPUNC10G05210, OPUNC04G14060, OPUNC10G09880, OPUNC11G10550,
OPUNC11G11290, OPUNC07G02770, OPUNC11G12800, EPlOPUG00000001354, OPUNC02G29490, EPlOPUG00000004822, OPUNC03G08350, OPUNC01G15460, OPUNC06G03410, OPUNC04G19900, OPUNC03G33560, OPUNC10G05050, OPUNC08G02640, OPUNC12G03230, OPUNC04G23600, OPUNC06G15440, OPUNC05G06560, OPUNC08G10670, OPUNC04G26030, OPUNC05G23030, OPUNC06G19940, OPUNC08G18760, OPUNC04G12630, OPUNC01G30990, OPUNC01G36350,
OPUNC03G09680, OPUNC02G02120, OPUNC06G18060, OPUNC06G01130, OPUNC03G16740, OPUNC10G14510, OPUNC10G10010, OPUNC12G16550, OPUNC11G04860, OPUNC08G05690, OPUNC08G04910, OPUNC09G13750, OPUNC08G13580, OPUNC04G21340, OPUNC04G17920, OPUNC08G01820, OPUNC05G21610, OPUNC08G11700, OPUNC01G39930, OPUNC02G01800, OPUNC02G06180, OPUNC10G16490, OPUNC11G07660, OPUNC05G08260, OPUNC08G02180,
OPUNC03G17290, OPUNC08G21470, OPUNC04G02130, OPUNC03G17570, OPUNC12G15510, OPUNC03G11160, OPUNC09G00130, OPUNC01G39400, OPUNC07G04710, OPUNC01G05970, OPUNC12G01920, OPUNC05G11980, OPUNC03G02220, OPUNC01G16680, OPUNC03G28750, OPUNC03G19880, OPUNC04G13570, OPUNC03G15440, OPUNC12G11090, OPUNC03G16420, OPUNC06G00130, OPUNC05G22450, OPUNC03G37340, OPUNC01G34570, OPUNC06G04330,
OPUNC01G39310, OPUNC02G31690, OPUNC11G16770, OPUNC05G02980, OPUNC08G11830, OPUNC03G36960, OPUNC03G27550, OPUNC03G36710, OPUNC02G04200, OPUNC04G21970, OPUNC01G32840, OPUNC03G25130, OPUNC01G22680, OPUNC11G05250, OPUNC09G04850, OPUNC02G27420, EPlOPUG00000002272, OPUNC07G03690, OPUNC03G30710, OPUNC02G26930, OPUNC03G33840, OPUNC06G24080, OPUNC12G15120, OPUNC08G13760, OPUNC06G02770,
OPUNC08G20340, OPUNC10G12770, OPUNC12G06720, OPUNC05G05980, OPUNC01G15320, OPUNC01G07300, OPUNC05G04980, OPUNC11G07840, OPUNC12G18620, OPUNC08G01910, OPUNC01G11730, OPUNC03G16400, OPUNC12G00270, OPUNC09G16270, OPUNC10G08970, OPUNC06G08190, OPUNC06G09130, OPUNC03G06540, OPUNC04G12300, OPUNC07G03140, OPUNC01G03540, OPUNC11G18220, OPUNC05G03250, OPUNC09G11680, EPlOPUG00000004965,
OPUNC07G12790, OPUNC06G16820, OPUNC01G11830, OPUNC05G22470, OPUNC10G17690, OPUNC09G17810, OPUNC03G12200, OPUNC05G17900, OPUNC02G35590, OPUNC09G13670, OPUNC08G09490, OPUNC12G13830, OPUNC02G04180, OPUNC02G00880, OPUNC02G20780, OPUNC02G24930, OPUNC11G17420, OPUNC11G06070, OPUNC10G15620, OPUNC05G22480, OPUNC03G36590, OPUNC10G14140, OPUNC06G06570, OPUNC12G04460, OPUNC06G14170,
OPUNC04G22590, OPUNC09G11800, OPUNC11G17620, OPUNC07G02100, OPUNC08G17320, OPUNC03G28300, OPUNC01G08830, OPUNC04G15900, OPUNC02G26420, OPUNC01G12260, OPUNC02G23930, OPUNC07G22030, OPUNC05G25700, OPUNC04G14810, OPUNC05G11590, OPUNC02G07430, OPUNC02G14260, OPUNC09G18710, OPUNC10G03930, OPUNC05G02510, OPUNC03G22460, OPUNC06G15730, OPUNC04G24960, OPUNC01G04280, OPUNC11G00290,
OPUNC03G07640, OPUNC01G33660, EPlOPUG00000003338, OPUNC05G17970, OPUNC06G08620, OPUNC11G03190, OPUNC03G05510, OPUNC07G10630, OPUNC01G28440, OPUNC09G04990, OPUNC01G38530, OPUNC11G12780, OPUNC11G10800, OPUNC10G13100, OPUNC05G23540, OPUNC02G33430, OPUNC04G21300, OPUNC05G21220, OPUNC07G15840, OPUNC02G26290, OPUNC01G28880, OPUNC01G03370, OPUNC10G14430, OPUNC01G22190, OPUNC09G17250,
OPUNC01G29620, OPUNC11G11600, OPUNC05G07570, OPUNC08G17640, OPUNC02G01000, OPUNC04G05690, OPUNC07G05230, OPUNC04G02320, OPUNC04G25960, OPUNC06G12300, OPUNC08G11250, OPUNC05G21020, OPUNC06G14720, OPUNC01G07410, OPUNC01G04680, OPUNC01G43000, OPUNC02G34180, OPUNC06G12650, OPUNC10G15040, EPlOPUG00000002462, OPUNC05G11270, OPUNC07G06360, OPUNC03G33710, OPUNC06G14480, OPUNC06G03010,
OPUNC05G12540, OPUNC02G18780, OPUNC03G22740, OPUNC07G05780, OPUNC03G13520, OPUNC04G11540, OPUNC12G00470, OPUNC03G16450, OPUNC09G14710, OPUNC09G10040, OPUNC08G05090, EPlOPUG00000003236, OPUNC03G38370, OPUNC04G23180, OPUNC05G10730, OPUNC08G17100, OPUNC06G24670, OPUNC01G00750, OPUNC11G02250, OPUNC02G02470, OPUNC05G08400, OPUNC04G27830, OPUNC02G26960, OPUNC11G04390, OPUNC08G05400,
MCM7, OPUNC06G06890, OPUNC05G16510, OPUNC04G23430, OPUNC02G31100, OPUNC11G04330, OPUNC08G19540, OPUNC01G20680, OPUNC02G24010, EPlOPUG00000003792, OPUNC01G39030, OPUNC06G12950, OPUNC07G11890, OPUNC11G14840, OPUNC03G29490, OPUNC04G01270, OPUNC01G40650, OPUNC03G35480, EPlOPUG00000002111, OPUNC08G17460, OPUNC08G16370, OPUNC12G04950, OPUNC11G02920, OPUNC01G06600, OPUNC04G16520,
OPUNC02G23790, OPUNC01G01910, OPUNC12G16120, OPUNC04G27610, OPUNC03G28600, OPUNC10G01870, OPUNC12G11880, OPUNC08G19900, OPUNC09G04020, OPUNC04G02180, OPUNC03G17330, OPUNC08G10870, OPUNC06G11680, OPUNC03G33350, OPUNC03G29530, OPUNC12G17060, OPUNC04G08180, OPUNC09G16250, OPUNC03G19630, OPUNC01G34410, OPUNC02G05940, OPUNC05G19850, OPUNC07G03260, OPUNC02G25840, OPUNC02G16550,
OPUNC10G08860, OPUNC10G05300, OPUNC06G21800, OPUNC01G27750, OPUNC03G23040, OPUNC02G28690, OPUNC01G07790, OPUNC01G30280, OPUNC04G09190, OPUNC09G15000, OPUNC11G08540, OPUNC09G10920, OPUNC12G04100, OPUNC06G05000, OPUNC05G07270, OPUNC03G35520, OPUNC11G00350, OPUNC07G02410, OPUNC06G04740, OPUNC03G38190, OPUNC04G27590, OPUNC05G06350, OPUNC04G15920, OPUNC12G03180, OPUNC02G08340,
OPUNC02G02270, OPUNC11G17580, OPUNC04G26650, EPlOPUG00000001196, OPUNC08G20150, OPUNC01G39480, OPUNC01G07760, OPUNC05G18860, OPUNC01G06180, OPUNC09G00560, EPlOPUG00000003913, OPUNC12G15940, OPUNC09G09040, OPUNC07G20170, OPUNC12G01510, OPUNC03G06880, OPUNC02G31130, OPUNC01G35920, OPUNC10G07670, OPUNC08G07120, OPUNC05G18290, OPUNC09G10500, OPUNC07G23590, OPUNC03G23430, OPUNC08G16580,
OPUNC02G14210, OPUNC07G10220, OPUNC04G04220, OPUNC12G14770, OPUNC09G01150, OPUNC12G06130, OPUNC10G10870, OPUNC06G21600, OPUNC06G22080, OPUNC08G18500, OPUNC04G07340, OPUNC01G09570, OPUNC12G00650, OPUNC03G17670, EPlOPUG00000001912, OPUNC06G18350, OPUNC01G25420, EPlOPUG00000001132, OPUNC07G02150, OPUNC01G08040, OPUNC05G22250, OPUNC12G12180, OPUNC01G02680, OPUNC07G22550, OPUNC02G35050,
OPUNC11G12720, OPUNC04G04490, OPUNC08G06650, OPUNC01G34630, OPUNC12G01390, OPUNC04G02020, OPUNC05G25640, OPUNC02G00020, OPUNC01G04550, OPUNC02G16880, OPUNC03G31200, OPUNC03G32560, OPUNC03G13200, OPUNC04G06550, OPUNC06G12130, OPUNC05G13050, OPUNC07G06500, OPUNC04G26950, OPUNC08G16900, EPlOPUG00000000991, OPUNC12G13300, OPUNC09G05380, OPUNC03G11050, OPUNC01G05660, OPUNC05G11130,
EPlOPUG00000003100, OPUNC03G05670, OPUNC10G09440, OPUNC06G16900, OPUNC02G28700, OPUNC10G03940, OPUNC01G42070, OPUNC05G25620, OPUNC07G10920, OPUNC02G14250, OPUNC06G19020, OPUNC02G28120, OPUNC04G10160, OPUNC12G06820, OPUNC04G03060, OPUNC01G05900, OPUNC12G00110, OPUNC12G15600, OPUNC03G06950, EPlOPUG00000000306, OPUNC01G23010, OPUNC06G05940, OPUNC05G04950, OPUNC11G03260, OPUNC06G21240,
OPUNC05G21060, OPUNC01G26640, OPUNC04G16030, OPUNC05G01850, OPUNC02G15830, OPUNC11G00340, OPUNC04G15380, OPUNC05G18760, OPUNC01G36360, OPUNC11G10040, OPUNC03G35940, OPUNC10G17740, OPUNC07G01870, OPUNC11G06750, OPUNC08G20510, OPUNC02G06870, OPUNC04G18040, EPlOPUG00000000599, OPUNC11G14160, OPUNC01G36610, OPUNC06G16750, OPUNC06G15560, OPUNC04G13020, OPUNC01G36750, OPUNC08G14070,
OPUNC01G38810, OPUNC01G03250, OPUNC01G06720, OPUNC03G32870, OPUNC03G26630, OPUNC04G18470, OPUNC01G10700, EPlOPUG00000003700, OPUNC09G16690, OPUNC06G05240, OPUNC04G27100, OPUNC06G23540, OPUNC12G17860, OPUNC09G12600, OPUNC09G08690, OPUNC01G42420, OPUNC05G11400, OPUNC03G04450, OPUNC10G13660, OPUNC07G23840, OPUNC09G13960, OPUNC02G05580, OPUNC06G21740, OPUNC05G19630, OPUNC05G09680,
OPUNC07G08720, OPUNC05G02060, OPUNC02G02330, OPUNC09G06740, EPlOPUG00000001878, EPlOPUG00000001082, OPUNC12G16090, OPUNC01G42150, OPUNC08G19230, OPUNC09G13580, OPUNC11G17230, OPUNC01G05370, OPUNC12G17050, OPUNC10G13980, OPUNC03G36730, OPUNC07G15180, OPUNC01G35430, OPUNC01G00290, OPUNC06G18340, OPUNC10G12170, OPUNC01G38100, OPUNC12G16300, OPUNC09G03330, OPUNC12G15910, OPUNC06G22450,
OPUNC04G11250, OPUNC07G19720, OPUNC01G22310, OPUNC06G11210, OPUNC08G16530, OPUNC05G18350, OPUNC06G19880, EPlOPUG00000003749, OPUNC04G24140, EPlOPUG00000004846, OPUNC06G10340, OPUNC08G00470, OPUNC05G14910, OPUNC06G05370, OPUNC08G21480, OPUNC07G21220, OPUNC07G03310, OPUNC09G13070, OPUNC04G07790, OPUNC01G26030, OPUNC08G10450, OPUNC04G27230, OPUNC08G17040, OPUNC01G39560, OPUNC01G01210,
OPUNC01G07740, OPUNC12G15550, EPlOPUG00000002775, OPUNC12G04500, OPUNC12G01820, OPUNC09G09160, OPUNC04G11440, OPUNC03G06320, OPUNC02G20530, OPUNC08G06670, OPUNC07G01730, OPUNC01G08250, OPUNC10G12820, OPUNC01G39020, OPUNC12G17130, OPUNC02G01170, OPUNC08G09590, OPUNC01G36760, OPUNC02G23010, OPUNC08G09810, OPUNC04G02040, OPUNC09G12620, OPUNC03G23810, OPUNC06G15590, OPUNC03G12410,
OPUNC07G21300, OPUNC01G44600, OPUNC08G12460, OPUNC02G34750, OPUNC06G19750, OPUNC02G34040, OPUNC06G23900, OPUNC06G10600, OPUNC01G44010, EPlOPUG00000002398, OPUNC06G09440, OPUNC10G13970, OPUNC05G07240, OPUNC09G02600, OPUNC06G21340, OPUNC03G06510, EPlOPUG00000002805, OPUNC02G26850, OPUNC02G33600, OPUNC12G03420, OPUNC08G02220, OPUNC12G05170, OPUNC07G10640, OPUNC07G06900, OPUNC08G18810,
OPUNC07G23890, OPUNC02G18430, OPUNC01G25460, OPUNC03G21850, OPUNC07G19820, OPUNC08G13280, OPUNC08G04630, OPUNC05G22520, OPUNC02G09500, OPUNC09G13350, OPUNC09G13400, OPUNC11G08020, OPUNC02G31270, OPUNC03G07320, OPUNC02G05450, OPUNC03G28180, OPUNC02G17420, OPUNC08G20720, OPUNC02G27520, OPUNC05G22690, OPUNC02G21370, OPUNC05G14750, OPUNC07G24830, OPUNC03G25030, OPUNC10G00470,
OPUNC01G39430, OPUNC02G21450, EPlOPUG00000000037, OPUNC05G03400, OPUNC02G03730, OPUNC03G35150, OPUNC01G11030, OPUNC07G04800, OPUNC12G05430, OPUNC06G17900, OPUNC12G13740, OPUNC03G16700, OPUNC03G00200, OPUNC10G05310, OPUNC05G24600, OPUNC08G03610, OPUNC06G02080, OPUNC04G04760, OPUNC06G24830, OPUNC12G14550, OPUNC05G19980, OPUNC07G22470, OPUNC01G19270, OPUNC08G04700, OPUNC12G10240,
OPUNC06G09070, OPUNC01G16820, OPUNC01G08410, OPUNC04G00830, OPUNC07G08570, OPUNC03G10080, OPUNC04G13690, OPUNC03G38500, OPUNC04G07700, OPUNC05G19210, OPUNC05G02220, OPUNC07G01350, OPUNC05G23750, OPUNC12G08150, OPUNC07G02920, OPUNC11G04520, EPlOPUG00000004502, OPUNC03G32610, OPUNC10G09380, OPUNC09G15550, OPUNC03G15660, OPUNC01G32790, OPUNC05G12200, OPUNC03G01870, OPUNC03G16380,
OPUNC04G17980, OPUNC09G13060, OPUNC06G06280, OPUNC05G08590, OPUNC01G06090, OPUNC06G00820, OPUNC09G16440, OPUNC04G12840, OPUNC01G04410, OPUNC10G09490, OPUNC01G32210, OPUNC03G15720, OPUNC04G06960, OPUNC02G07040, OPUNC02G09710, OPUNC02G08110, OPUNC01G16290, OPUNC06G13100, OPUNC02G31830, OPUNC07G22100, OPUNC11G11380, OPUNC06G06540, OPUNC04G08970, OPUNC03G36220, OPUNC10G17070,
OPUNC12G12370, OPUNC02G15010, OPUNC01G38840, OPUNC03G06120, OPUNC07G00710, OPUNC01G27490, OPUNC05G17280, OPUNC06G14560, OPUNC01G18790, OPUNC09G04520, OPUNC07G23010, OPUNC02G16180, OPUNC02G29200, OPUNC04G14080, OPUNC08G20730, OPUNC04G12930, OPUNC01G37080, OPUNC07G10250, OPUNC01G13620, OPUNC01G09440, OPUNC03G13370, OPUNC07G07750, OPUNC07G06960, OPUNC09G15610, OPUNC03G16670,
OPUNC06G22720, OPUNC08G04600, OPUNC04G13970, OPUNC01G04190, OPUNC12G12990, OPUNC04G18860, OPUNC01G12930, OPUNC01G16740, OPUNC11G02750, OPUNC10G00870, OPUNC01G39700, OPUNC04G10860, OPUNC01G05570, OPUNC03G18750, OPUNC04G26760, OPUNC04G00220, OPUNC12G07520, EPlOPUG00000005005, OPUNC07G17990, OPUNC05G25760, OPUNC05G07540, OPUNC11G05080, EPlOPUG00000003048, OPUNC06G09730, OPUNC03G33460,
OPUNC02G14990, OPUNC03G36090, EPlOPUG00000003971, OPUNC08G12300, OPUNC09G00480, OPUNC01G06280, OPUNC07G14410, OPUNC06G12340, OPUNC06G12150, OPUNC11G02200, OPUNC01G43320, OPUNC12G17630, OPUNC08G00400, OPUNC03G36930, OPUNC11G05940, OPUNC07G18270, OPUNC12G05930, OPUNC02G27680, OPUNC07G19590, OPUNC11G16660, OPUNC02G08640, OPUNC06G07080, OPUNC04G08520, OPUNC09G16090, OPUNC05G06240,
OPUNC04G26820, OPUNC03G33200, OPUNC11G00780, OPUNC07G03600, OPUNC01G08690, OPUNC11G07330, OPUNC08G01730, OPUNC01G10840, OPUNC02G33030, OPUNC12G17180, OPUNC11G20080, OPUNC10G07200, OPUNC01G35480, OPUNC10G02900, OPUNC03G25250, OPUNC07G23480, OPUNC08G21320, OPUNC02G22410, OPUNC02G11390, OPUNC06G25850, OPUNC02G06850, OPUNC06G07840, OPUNC05G12620, OPUNC11G19230, OPUNC12G10300,
OPUNC05G20890, OPUNC07G16300, OPUNC11G03890, OPUNC04G02720, OPUNC09G16110, OPUNC09G11010, OPUNC07G14760, OPUNC07G06140, OPUNC01G41760, OPUNC05G20420, OPUNC03G31160, OPUNC02G30410, OPUNC07G22690, OPUNC05G15250, OPUNC01G20590, OPUNC02G00350, OPUNC09G06350, OPUNC06G00750, OPUNC01G11050, OPUNC08G04180, OPUNC01G11450, OPUNC03G34090, OPUNC03G25520, OPUNC01G06100, OPUNC02G04300,
OPUNC10G11500, OPUNC08G19500, OPUNC11G12530, OPUNC03G36520, OPUNC03G30970, OPUNC07G21520, OPUNC09G08140, OPUNC01G31690, OPUNC04G22930, OPUNC01G40510, OPUNC02G18110, OPUNC02G01250, OPUNC03G18580, OPUNC07G05880, OPUNC01G40810, OPUNC09G17320, OPUNC01G05020, OPUNC03G30010, OPUNC05G13600, OPUNC07G01600, OPUNC01G27730, OPUNC06G09640, OPUNC05G04710, OPUNC04G23900, OPUNC12G13420,
OPUNC08G02570, OPUNC12G03970, EPlOPUG00000003642, OPUNC02G24310, OPUNC01G28240, OPUNC09G07600, EPlOPUG00000001095, EPlOPUG00000002601, OPUNC01G35360, OPUNC02G03290, OPUNC07G07110, OPUNC01G12780, OPUNC01G18770, OPUNC12G04070, OPUNC10G11100, OPUNC01G25960, OPUNC08G07260, OPUNC01G18880, OPUNC04G04380, OPUNC02G20730, OPUNC03G11180, OPUNC07G00530, OPUNC04G26290, OPUNC02G01210, OPUNC01G07610,
OPUNC02G28300, OPUNC04G23400, OPUNC01G42260, OPUNC10G15050, OPUNC03G07870, OPUNC12G05640, OPUNC06G21540, OPUNC09G03940, OPUNC04G00270, OPUNC07G25200, OPUNC04G14130, OPUNC07G02830, OPUNC01G32080, OPUNC12G07040, OPUNC01G05040, OPUNC06G13790, OPUNC09G07160, OPUNC03G08900, OPUNC10G16400, OPUNC10G12270, OPUNC04G14510, OPUNC06G13060, OPUNC08G18490, OPUNC07G20140, OPUNC01G09380,
OPUNC03G34160, OPUNC01G33530, OPUNC09G14110, OPUNC02G04360, OPUNC02G35160, OPUNC06G22150, OPUNC12G16830, EPlOPUG00000004654, OPUNC02G21300, EPlOPUG00000001989, OPUNC03G05380, OPUNC08G03760, OPUNC02G26780, OPUNC12G00310, OPUNC11G10020, OPUNC11G04190, OPUNC12G13530, OPUNC04G11370, OPUNC02G16720, OPUNC07G16650, OPUNC06G11580, OPUNC03G18900, OPUNC02G18330, OPUNC12G17090, OPUNC12G09000,
OPUNC10G16500, EPlOPUG00000002941, OPUNC10G04320, EPlOPUG00000002850, OPUNC12G15450, OPUNC05G05360, OPUNC06G07940, OPUNC02G09890, OPUNC06G22770, OPUNC10G12510, OPUNC07G23140, OPUNC02G28880, OPUNC04G05220, OPUNC12G11770, OPUNC06G03400, OPUNC01G25300, OPUNC12G01670, EPlOPUG00000002957, OPUNC02G34260, OPUNC06G15990, OPUNC04G10280, OPUNC06G22990, OPUNC02G11260, OPUNC05G05930, OPUNC01G22220,
OPUNC05G00600, OPUNC06G04970, OPUNC03G23750, OPUNC01G38970, OPUNC01G27400, OPUNC10G13730, OPUNC07G13460, OPUNC12G10420, OPUNC01G33990, OPUNC05G23110, OPUNC06G07710, OPUNC01G28030, OPUNC11G04650, OPUNC11G08280, OPUNC05G03350, OPUNC05G14450, OPUNC09G10180, OPUNC12G02370, OPUNC03G38750, OPUNC07G14290, EPlOPUG00000003344, OPUNC03G07550, OPUNC02G19990, OPUNC12G08400, OPUNC10G10690,
OPUNC04G15240, OPUNC05G16030, OPUNC06G10670, OPUNC07G24010, OPUNC01G41000, OPUNC04G19150, OPUNC12G15660, OPUNC07G00040, OPUNC06G05900, OPUNC08G19660, OPUNC08G04400, OPUNC02G02550, OPUNC04G04850, OPUNC12G16890, OPUNC05G01830, OPUNC04G11510, OPUNC03G21770, OPUNC06G15600, OPUNC03G31270, OPUNC08G06020, OPUNC01G33080, OPUNC12G16510, OPUNC03G22960, OPUNC02G18890, OPUNC05G15180,
OPUNC02G16290, OPUNC02G19520, OPUNC07G22180, OPUNC03G16100, OPUNC08G12410, OPUNC05G23100, OPUNC09G04870, OPUNC03G26470, OPUNC07G20310, OPUNC08G15210, OPUNC06G16810, OPUNC03G08390, OPUNC07G14950, OPUNC02G06280, OPUNC05G23440, OPUNC03G14320, OPUNC02G26100, OPUNC12G16140, OPUNC12G13330, OPUNC02G28020, OPUNC12G12070, EPlOPUG00000001119, OPUNC05G10530, OPUNC02G02240, OPUNC07G10370,
OPUNC11G05720, OPUNC05G15410, OPUNC04G07990, OPUNC06G02310, OPUNC02G06720, OPUNC07G20870, OPUNC11G17450, OPUNC06G19870, OPUNC03G19040, OPUNC01G13040, OPUNC07G03980, OPUNC12G17440, OPUNC07G03120, OPUNC10G05200, OPUNC02G09010, OPUNC06G03690, OPUNC04G09570, OPUNC01G25320, OPUNC09G16430, OPUNC12G12340, EPlOPUG00000002993, OPUNC01G02430, OPUNC12G06700, OPUNC07G07500, OPUNC04G00820,
OPUNC01G12740, OPUNC02G12330, OPUNC12G08880, OPUNC05G03390, OPUNC10G13550, OPUNC03G09160, OPUNC01G33300, EPlOPUG00000001233, OPUNC08G09610, OPUNC05G16860, OPUNC05G01940, OPUNC06G13280, OPUNC06G20080, OPUNC10G01700, OPUNC01G01060, OPUNC01G43990, OPUNC03G22930, EPlOPUG00000000656, OPUNC11G05420, OPUNC08G09470, OPUNC03G34200, OPUNC08G00330, OPUNC03G33160, OPUNC10G12250, OPUNC08G16790,
OPUNC03G17170, OPUNC03G30670, OPUNC04G05280, OPUNC02G28080, OPUNC09G13480, OPUNC01G44830, OPUNC06G04060, OPUNC06G19740, OPUNC04G11530, OPUNC05G02670, OPUNC04G10820, OPUNC03G31600, OPUNC08G18170, OPUNC01G20690, OPUNC01G24940, OPUNC07G08690, OPUNC03G25180, OPUNC01G22180, OPUNC02G29470, OPUNC10G09800, OPUNC07G22090, OPUNC03G16470, OPUNC03G24830, OPUNC03G07030, OPUNC03G17840,
OPUNC02G08330, OPUNC02G03190, OPUNC12G07880, OPUNC02G08980, OPUNC03G34170, OPUNC07G08320, OPUNC01G44520, OPUNC04G23290, OPUNC01G29420, OPUNC04G21200, OPUNC01G02090, OPUNC06G02810, OPUNC07G02490, OPUNC05G20940, OPUNC01G35220, OPUNC01G44160, OPUNC01G05470, OPUNC05G01080, OPUNC04G06260, OPUNC01G19520, OPUNC09G15440, OPUNC12G17140, OPUNC07G17420, OPUNC01G44450, OPUNC04G13760,
OPUNC11G10990, OPUNC06G02700, OPUNC08G10210, OPUNC07G22370, OPUNC07G09550, OPUNC05G23450, OPUNC03G22590, OPUNC07G23170, OPUNC01G10990, OPUNC08G12590, OPUNC03G24310, OPUNC06G22190, OPUNC03G03860, OPUNC08G13470, OPUNC05G22610, OPUNC06G10750, OPUNC02G16910, OPUNC06G18930, OPUNC04G15040, OPUNC06G17230, OPUNC07G03460, OPUNC09G15680, OPUNC06G19370, OPUNC01G03410, OPUNC08G11930,
OPUNC07G03270, OPUNC01G38460, OPUNC03G35370, OPUNC01G02310, OPUNC03G16260, OPUNC04G10970, OPUNC04G20340, OPUNC04G09310, OPUNC02G06050, OPUNC01G40000, OPUNC09G10200, OPUNC04G16570, OPUNC01G12210, OPUNC04G12040, OPUNC08G18000, OPUNC07G17270, OPUNC01G44180, OPUNC10G15920, OPUNC11G01770, OPUNC03G04420, OPUNC12G12210, OPUNC07G07490, OPUNC07G18560, OPUNC07G10850, OPUNC03G10940,
OPUNC10G17980, OPUNC10G16580, OPUNC02G19400, OPUNC03G26540, EPlOPUG00000001004, OPUNC05G04120, EPlOPUG00000004557, OPUNC04G12230, OPUNC02G20240, OPUNC01G39490, OPUNC10G10980, OPUNC06G24330, OPUNC05G14760, OPUNC05G04410, OPUNC09G16410, OPUNC02G00780, OPUNC08G12850, OPUNC07G01490, OPUNC05G14940, OPUNC02G01570, OPUNC11G00460, OPUNC07G03150, OPUNC06G05420, OPUNC03G01740, OPUNC07G12140,
OPUNC01G40220, OPUNC08G18640, OPUNC05G12290, OPUNC12G15850, OPUNC05G17210, OPUNC06G08120, OPUNC02G25830, OPUNC04G17460, OPUNC03G34760, OPUNC10G18180, OPUNC06G11320, OPUNC10G11630, OPUNC12G16970, OPUNC06G08590, OPUNC06G02790, OPUNC02G25320, OPUNC04G27580, OPUNC06G00110, OPUNC01G04610, OPUNC02G15050, OPUNC01G13410, OPUNC07G09960, OPUNC06G08970, OPUNC09G08590, OPUNC08G04250,
OPUNC04G13890, OPUNC01G10980, OPUNC03G13590, OPUNC07G11490, OPUNC10G04630, OPUNC07G06420, OPUNC02G18460, OPUNC08G09720, OPUNC02G01510, OPUNC04G02730, OPUNC07G06070, OPUNC01G43400, OPUNC06G16420, OPUNC07G25370, OPUNC04G19010, OPUNC03G31350, OPUNC02G24880, OPUNC07G19640, OPUNC05G21360, OPUNC11G02970, OPUNC03G27480, OPUNC01G07170, OPUNC08G08120, OPUNC05G01240, OPUNC04G18640,
OPUNC06G01820, OPUNC11G18290, OPUNC03G01900, OPUNC01G04570, OPUNC08G06820, OPUNC05G08480, OPUNC05G15820, OPUNC08G14620, OPUNC03G33920, OPUNC07G04520, OPUNC06G19160, OPUNC04G08150, OPUNC04G26070, OPUNC06G07140, OPUNC03G29270, OPUNC05G18790, OPUNC02G17370, OPUNC06G07570, OPUNC09G07780, OPUNC04G15930, OPUNC07G09390, OPUNC12G06120, OPUNC05G12140, OPUNC09G14100, OPUNC05G04650,
OPUNC11G19550, OPUNC01G39510, OPUNC04G16130, OPUNC02G09020, OPUNC08G02780, OPUNC08G10480, OPUNC02G01790, OPUNC05G00850, OPUNC07G07770, OPUNC02G25420, OPUNC06G14890, OPUNC01G02020, OPUNC02G24400, OPUNC09G07560, OPUNC03G03650, OPUNC11G13590, OPUNC02G06520, OPUNC06G22410, EPlOPUG00000002605, OPUNC05G18500, OPUNC04G05800, OPUNC06G09760, OPUNC07G02860, OPUNC11G16000, OPUNC02G25220,
OPUNC06G09530, OPUNC03G29650, OPUNC01G14670, OPUNC12G14760, OPUNC02G18090, OPUNC04G02270, OPUNC01G35420, OPUNC01G44550, OPUNC07G20590, OPUNC02G16100, OPUNC04G26840, OPUNC11G12050, OPUNC04G14740, OPUNC11G03210, OPUNC10G13290, OPUNC04G08620, OPUNC01G31110, OPUNC03G25400, OPUNC01G13600, OPUNC01G10490, OPUNC12G12390, PFK, OPUNC04G10830, OPUNC09G06440, OPUNC11G08590,
OPUNC03G33820, OPUNC08G18710, OPUNC03G12230, OPUNC02G06680, OPUNC05G13200, OPUNC09G08950, OPUNC02G08400, OPUNC02G12340, OPUNC01G40170, OPUNC07G03020, OPUNC04G22220, OPUNC09G18550, OPUNC01G06560, OPUNC06G22110, OPUNC04G03970, OPUNC04G09740, OPUNC03G19870, OPUNC12G06330, OPUNC07G15540, OPUNC03G31260, OPUNC06G25370, OPUNC12G13150, OPUNC01G19730, OPUNC03G32050, OPUNC07G19270,
OPUNC03G38410, OPUNC01G10170, OPUNC08G01140, OPUNC03G18030, OPUNC06G08580, OPUNC01G38200, OPUNC04G12490, OPUNC05G09590, OPUNC01G15520, OPUNC03G32570, OPUNC03G34710, OPUNC06G03180, OPUNC12G15640, OPUNC11G04320, OPUNC02G14180, OPUNC10G16600, OPUNC03G34780, OPUNC01G33410, MED4, OPUNC04G07110, OPUNC03G36900, OPUNC03G16780, OPUNC03G35960, OPUNC01G16130, OPUNC08G01660,
OPUNC07G03990, OPUNC09G18630, OPUNC04G10940, OPUNC09G09830, OPUNC02G03910, OPUNC12G17020, OPUNC05G23560, OPUNC03G25310, OPUNC09G14080, OPUNC02G25300, OPUNC03G19700, OPUNC02G00640, OPUNC11G02640, OPUNC04G06410, OPUNC08G19860, OPUNC07G11830, OPUNC01G19230, OPUNC03G24700, OPUNC04G27540, OPUNC05G17060, OPUNC02G00210, OPUNC04G08200, OPUNC06G00450, OPUNC03G26100, EPlOPUG00000004098,
OPUNC09G01340, OPUNC05G02660, OPUNC12G03820, OPUNC06G23830, OPUNC07G14030, OPUNC04G15230, OPUNC02G31640, OPUNC03G06620, OPUNC12G02580, OPUNC06G21790, OPUNC02G22540, OPUNC08G05120, OPUNC05G12530, OPUNC06G19100, OPUNC10G13900, OPUNC01G20850, OPUNC01G10370, OPUNC05G18850, OPUNC11G10290, OPUNC08G04120, OPUNC05G20360, OPUNC04G13010, OPUNC11G09450, OPUNC10G07090, OPUNC01G00300,
OPUNC11G17610, OPUNC02G22520, OPUNC01G42960, OPUNC03G06980, OPUNC02G33740, OPUNC05G16910, OPUNC02G30920, OPUNC09G04160, OPUNC03G14460, OPUNC10G06680
